Organism: Geotalea uraniireducens Rf4. Proteins placed by automatic annotation (unreviewed entries).

Sub-pathway: acetyl-CoA from acetate
Step 1 of 2: acetate kinase (EC 2.7.2.1). Genes: ackA (Gura_2656, A5G4W3), ackA (Gura_3396, A5G6Y4), ackA (Gura_0394, A5GCU0)
  acetate + ATP = acetyl phosphate + ADP [RHEA:11352]

Pathway: acetyl-CoA biosynthesis (metabolic intermediate biosynthesis) in Geotalea uraniireducens Rf4.
